# misc > cytochrome P450;hormone metabolism > brassinosteroid > synthesis-degradation > BRs > metabolic regulation

Organism: Chlamydomonas reinhardtii
Source: MapMan bin assignment (MapMan 3, JGI v5.5)

Genes assigned to this bin (1):
- CHLRE_07g356250v5 (uncharacterized protein)

Parent bin: misc > cytochrome P450;hormone metabolism > brassinosteroid > synthesis-degradation > BRs
